MapMan bin: RNA biosynthesis > transcriptional regulation > AP2/ERF  transcription factor superfamily > transcription factor (DREB)
Species: Capsicum annuum
Database: MapMan bin assignment (PLAZA 5.0)
Identifier: 15.5.7.2
Parent bin: RNA biosynthesis > transcriptional regulation > AP2/ERF  transcription factor superfamily

Genes assigned to this bin (33):
- CAN.G1030.30
- CAN.G1178.16
- CAN.G1661.27
- CAN.G360.2
- CAN.G1178.18
- CAN.G28.15
- CAN.G517.1
- CAN.G1225.2
- CAN.G792.41
- CAN.G335.16
- CAN.G1394.4
- CAN.G101.2
- CAN.G386.28
- CAN.G899.33
- CAN.G1349.5
- CAN.G365.10
- CAN.G548.13
- CAN.G156.10
- CAN.G1394.6
- CAN.G128.18
- CAN.G1258.1
- CAN.G309.68
- CAN.G548.14
- CAN.G248.38
- CAN.G203.8
- CAN.G4.16
- CAN.G438.8
- CAN.G370.34
- CAN.G532.114
- CAN.G851.27
- CAN.G1635.8
- CAN.G1152.16
- CAN.G967.3
